Path2Models BMID000000141559: Glycine, serine and threonine metabolism
Organism: Aerococcus urinae (strain ACS-120-V-Col10a)
24 reactions and 43 genes.
The model assigns no subsystems; reactions are grouped by the KEGG pathway of their KEGG reaction, so a group may be only a fragment of its pathway. Arrows are two-way because the pipeline did not curate directions.

1. ATP:L-aspartate 4-phosphotransferase, EC 2.7.2.4
   ATP + L-aspartate(1-) <-> 4-phosphonato-L-aspartic acid(2-) + ADP  (intracellular)
   Genes: HMPREF9243_1224 or MetaCyc_GI3R_1209_MONOMER

2. L-Aspartate-4-semialdehyde:NADP+ oxidoreductase (phosphorylating), EC 1.2.1.11
   H(+) + 4-phosphonato-L-aspartic acid(2-) + NADPH <-> L-aspartate 4-semialdehyde + NADP(+) + phosphate  (intracellular)
   Genes: HMPREF9243_1572 or MetaCyc_GI3R_1552_MONOMER

3. L-Homoserine:NAD+ oxidoreductase, EC 1.1.1.3
   H(+) + NADH(2-) + L-aspartate 4-semialdehyde <-> L-homoserine zwitterion + NAD(+)  (intracellular)
   Genes: HMPREF9243_1437

4. ATP:L-homoserine O-phosphotransferase, EC 2.7.1.39
   H(+) + O-phosphonato-L-homoserine(2-) + ADP <-> ATP + L-homoserine zwitterion  (intracellular)
   Genes: HMPREF9243_1436 or MetaCyc_GI3R_1419_MONOMER

5. L-homoserine:NADP+ oxidoreductase, EC 1.1.1.3
   H(+) + L-aspartate 4-semialdehyde + NADPH <-> L-homoserine zwitterion + NADP(+)  (intracellular)
   Genes: HMPREF9243_1437 or MetaCyc_GI3R_1420_MONOMER

6. 3-Phospho-D-glycerate:NAD+ 2-oxidoreductase, EC 1.1.1.95
   H(+) + NADH(2-) + 3-phospho-hydroxypyruvate <-> 3-phospho-D-glycerate + NAD(+)  (intracellular)
   Genes: HMPREF9243_0283 or HMPREF9243_1288 or MetaCyc_GI3R_1272_MONOMER

7. 2-Phospho-D-glycerate 2,3-phosphomutase, EC 5.4.2.1, 5.4.2.4
   3-phospho-D-glycerate <-> 2-phospho-D-glycerate  (intracellular)
   Genes: HMPREF9243_0695 or HMPREF9243_0734 or HMPREF9243_0735 or HMPREF9243_1282 or HMPREF9243_1381 or MetaCyc_GI3R_660_MONOMER or MetaCyc_GI3R_690_MONOMER or MetaCyc_GI3R_729_MONOMER or MetaCyc_GI3R_730_MONOMER or MetaCyc_GI3R_1266_MONOMER or MetaCyc_GI3R_1365_MONOMER or MetaCyc_GI3R_1725_MONOMER

8. dihydrolipoylprotein:NAD+ oxidoreductase, EC 1.8.1.4
   H(+) + NADH(2-) + lipoylprotein <-> dihydrolipoylprotein + NAD(+)  (intracellular)
   Genes: HMPREF9243_1528 or HMPREF9243_1600

9. S-aminomethyldihydrolipoylprotein:(6S)-tetrahydrofolate aminomethyltransferase (ammonia-forming), EC 2.1.2.10
   NH4(+) + dihydrolipoylprotein + (6R)-5,10-methylenetetrahydrofolate <-> (6S)-5,6,7,8-tetrahydrofolate + S(8)-aminomethyldihydrolipoylprotein  (intracellular)
   Genes: HMPREF9243_1263

10. 5,10-Methylenetetrahydrofolate:glycine hydroxymethyltransferase, EC 2.1.2.1
   (6R)-5,10-methylenetetrahydrofolate + H2O + glycine <-> L-serine + (6S)-5,6,7,8-tetrahydrofolate  (intracellular)
   Genes: HMPREF9243_1263 or MetaCyc_GI3R_1248_MONOMER

11. L-serine hydro-lyase [adding 1-C-(indol-3-yl)glycerol 3-phosphate; L-tryptophan and glyceraldehyde-3-phosphate-forming], EC 4.2.1.20
   H2O + D-glyceraldehyde 3-phosphate + L-tryptophan zwitterion <-> L-serine + (1S,2R)-1-C-(indol-3-yl)glycerol 3-phosphate(2-)  (intracellular)
   Genes: HMPREF9243_0032 or HMPREF9243_1889 or HMPREF9243_1890 or MetaCyc_GI3R_32_MONOMER or MetaCyc_GI3R_1862_MONOMER or MetaCyc_GI3R_1863_MONOMER

12. L-Serine:glyoxylate aminotransferase, EC 2.6.1.45
   L-serine + glyoxylate <-> glycine + 3-hydroxypyruvate  (intracellular)
   Genes: HMPREF9243_1263

13. sarcosine:oxygen oxidoreductase (demethylating), EC 1.5.3.1
   H2O + sarcosine + dioxygen <-> hydrogen peroxide + glycine + formaldehyde  (intracellular)

14. D-Glycerate:NAD+ 2-oxidoreductase, EC 1.1.1.26, 1.1.1.29, 1.1.1.79, 1.1.1.81
   H(+) + NADH(2-) + 3-hydroxypyruvate <-> D-glycerate + NAD(+)  (intracellular)
   Genes: MetaCyc_GI3R_637_MONOMER

15. L-threonine:NAD+ oxidoreductase, EC 1.1.1.103
   2 H(+) + NADH(2-) + L-2-amino-3-oxobutanoate <-> L-threonine zwitterion + NAD(+)  (intracellular)

16. R08557, EC 1.1.1.-, 1.1.1.1, 1.1.99.1
   H(+) + NADH(2-) + betaine aldehyde <-> NAD(+) + choline  (intracellular)
   Genes: MetaCyc_GI3R_28_MONOMER

17. p-cumic alcohol:NAD+ oxidoreductase, EC 1.2.1.3, 1.2.1.8
   H2O + betaine aldehyde + NAD(+) <-> 2 H(+) + NADH(2-) + betaine  (intracellular)
   Genes: MetaCyc_GI3R_1791_MONOMER

18. Trimethylaminoacetate:L-homosysteine S-methyltransferase, EC 2.1.1.5
   homocysteine zwitterion + betaine <-> N,N-dimethylglycine zwitterion + L-methionine zwitterion  (intracellular)
   Genes: HMPREF9243_1752 or HMPREF9243_1868

19. O-phospho-L-homoserine phosphate-lyase (adding water;L-threonine-forming), EC 4.2.3.1, 4.2.99.2
   O-phosphonato-L-homoserine(2-) + H2O <-> L-threonine zwitterion + phosphate  (intracellular)
   Genes: HMPREF9243_1606 or MetaCyc_GI3R_1586_MONOMER

20. O-phospho-L-serine phosphohydrolase, EC 3.1.3.2, 3.1.3.26, 3.1.3.3, 3.1.3.8
   H2O + O-phospho-L-serine <-> L-serine + phosphate  (intracellular)

21. L-serine ammonia-lyase, EC 4.2.1.13, 4.3.1.15, 4.3.1.17, 4.3.1.19
   NH4(+) + pyruvate <-> L-serine  (intracellular)

22. 3-Phosphoserine:2-oxoglutarate aminotransferase, EC 2.6.1.52
   2-oxoglutarate + O-phospho-L-serine <-> 3-phospho-hydroxypyruvate + L-glutamate  (intracellular)
   Genes: HMPREF9243_1289 or MetaCyc_GI3R_1273_MONOMER

23. Creatine amidinohydrolase, EC 3.5.3.3
   H2O + creatine zwitterion <-> urea + sarcosine  (intracellular)
   Genes: MetaCyc_GI3R_1608_MONOMER

24. aminoacetone:oxygen oxidoreductase(deaminating), EC 1.4.3.21, 1.4.3.4
   NH4(+) + hydrogen peroxide + methylglyoxal <-> ammonioacetone + H2O + dioxygen  (intracellular)

Genes: HMPREF9243_0695, HMPREF9243_0734, HMPREF9243_0735, HMPREF9243_1282, HMPREF9243_1381, MetaCyc_GI3R_660_MONOMER, MetaCyc_GI3R_690_MONOMER, MetaCyc_GI3R_729_MONOMER, MetaCyc_GI3R_730_MONOMER, MetaCyc_GI3R_1266_MONOMER, MetaCyc_GI3R_1365_MONOMER, MetaCyc_GI3R_1725_MONOMER, HMPREF9243_0283, HMPREF9243_1288, MetaCyc_GI3R_1272_MONOMER, HMPREF9243_1224, MetaCyc_GI3R_1209_MONOMER, HMPREF9243_1289, MetaCyc_GI3R_1273_MONOMER, HMPREF9243_1263, MetaCyc_GI3R_1248_MONOMER, HMPREF9243_1606, MetaCyc_GI3R_1586_MONOMER, HMPREF9243_1572, MetaCyc_GI3R_1552_MONOMER, HMPREF9243_1436, MetaCyc_GI3R_1419_MONOMER, HMPREF9243_1437, MetaCyc_GI3R_1420_MONOMER, HMPREF9243_1528, HMPREF9243_1600, HMPREF9243_0032, HMPREF9243_1889, HMPREF9243_1890, MetaCyc_GI3R_32_MONOMER, MetaCyc_GI3R_1862_MONOMER, MetaCyc_GI3R_1863_MONOMER, HMPREF9243_1752, HMPREF9243_1868, MetaCyc_GI3R_1608_MONOMER, MetaCyc_GI3R_28_MONOMER, MetaCyc_GI3R_637_MONOMER, MetaCyc_GI3R_1791_MONOMER